Histidine biosynthesis in Owenweeksia hongkongensis DSM 17368

Genome GCF_000236705.1 (Bacteroidota); 10 of 11 orthologous groups present.

- PrsA, Phosphoribosylpyrophosphate synthetase (COG0462; EC 2.7.6.1): OWEHO_RS13295 (WP_041627619.1, 313 aa)
- HisG, ATP phosphoribosyltransferase (COG0040; EC 2.4.2.17): OWEHO_RS17265 (WP_014203792.1, 285 aa)
- HisI2, Phosphoribosyl-ATP pyrophosphohydrolase (COG0140; EC 3.6.1.31): OWEHO_RS17230 (WP_014203785.1, 198 aa)
- HisI1, Phosphoribosyl-AMP cyclohydrolase (COG0139; EC 3.5.4.19): OWEHO_RS17230 (WP_014203785.1, 198 aa)
- HisA, Phosphoribosylformimino-5-aminoimidazole carboxamide ribonucleotide (ProFAR) isomerase (COG0106; EC 5.3.1.16): OWEHO_RS17240 (WP_014203787.1, 245 aa)
- HisF, Imidazole glycerol-phosphate, synthase subunit (COG0107; EC 4.3.2.10): OWEHO_RS17235 (WP_014203786.1, 250 aa)
- HisH, Imidazole glycerol-phosphate synthase, glutamine amidotransferase subunit (COG0118; EC 4.3.2.10): OWEHO_RS17245 (WP_014203788.1, 195 aa)
- HisB2, Imidazole glycerol-phosphate dehydratase (COG0131; EC 4.2.1.19): OWEHO_RS17250 (WP_014203789.1, 362 aa)
- HisB1/GmhB, Histidinol phosphatase, HAD superfamily (COG0241; EC 3.1.3.15): OWEHO_RS17250 (WP_014203789.1, 362 aa), OWEHO_RS17630 (WP_014200517.1, 622 aa)
- HisD, Histidinol dehydrogenase (COG0141; EC 1.1.1.23): OWEHO_RS17260 (WP_014203791.1, 426 aa)
Not found in this genome: HIS2 (COG1387)
